EMBL GEMs Demequina aurantiaca NBRC 106265: Glycerophospholipid metabolism
Organism: Demequina aurantiaca NBRC 106265
64 reactions and 9 genes.
The model file names no subsystems; reactions are grouped by the subsystem or pathway that their identifiers have in BiGG, VMH, KEGG or MetaCyc, so a group may be only a fragment of its pathway.

reaction | equation | compartment | EC | gene rule | PMID
2AGPEAT120: 2-acyl-glycerophospho-ethanolamine acyltransferase (n-C12:0) | 2-Acyl-sn-glycero-3-phosphoethanolamine (n-C12:0) + ATP + Dodecanoate (n-C12:0) => AMP + Phosphatidylethanolamine (didodecanoyl, n-C12:0) + Diphosphate | cytosol | - | WP_084626751.1 | -
2AGPEAT140: 2-acyl-glycerophospho-ethanolamine acyltransferase (n-C14:0) | 2-Acyl-sn-glycero-3-phosphoethanolamine (n-C14:0) + ATP + Tetradecanoate (n-C14:0) => AMP + Phosphatidylethanolamine (ditetradecanoyl, n-C14:0) + Diphosphate | cytosol | - | WP_084626751.1 | -
2AGPEAT141: 2-acyl-glycerophospho-ethanolamine acyltransferase (n-C14:1) | 2-Acyl-sn-glycero-3-phosphoethanolamine (n-C14:1) + ATP + Tetradecenoate (n-C14:1) => AMP + Phosphatidylethanolamine (ditetradec-7-enoyl, n-C14:1) + Diphosphate | cytosol | - | WP_084626751.1 | -
2AGPEAT160: 2-acyl-glycerophospho-ethanolamine acyltransferase (n-C16:0) | 2-Acyl-sn-glycero-3-phosphoethanolamine (n-C16:0) + ATP + Hexadecanoate (n-C16:0) => AMP + Phosphatidylethanolamine (dihexadecanoyl, n-C16:0) + Diphosphate | cytosol | 2.3.1.40 | WP_084626751.1 | -
2AGPEAT180: 2-acyl-glycerophospho-ethanolamine acyltransferase (n-C18:0) | 2-Acyl-sn-glycero-3-phosphoethanolamine (n-C18:0) + ATP + Octadecanoate (n-C18:0) => AMP + Phosphatidylethanolamine (dioctadecanoyl, n-C18:0) + Diphosphate | cytosol | 2.3.1.40 | WP_084626751.1 | -
2AGPGAT120: 2-acyl-glycerophospho-glycerol acyltransferase (n-C12:0) | 2-Acyl-sn-glycero-3-phosphoglycerol (n-C12:0) + ATP + Dodecanoate (n-C12:0) => AMP + Phosphatidylglycerol (didodecanoyl, n-C12:0) + Diphosphate | cytosol | - | WP_084626751.1 | -
2AGPGAT140: 2-acyl-glycerophospho-glycerol acyltransferase (n-C14:0) | 2-Acyl-sn-glycero-3-phosphoglycerol (n-C14:0) + ATP + Tetradecanoate (n-C14:0) => AMP + Phosphatidylglycerol (ditetradecanoyl, n-C14:0) + Diphosphate | cytosol | - | WP_084626751.1 | -
2AGPGAT141: 2-acyl-glycerophospho-glycerol acyltransferase (n-C14:1) | 2-Acyl-sn-glycero-3-phosphoglycerol (n-C14:1) + ATP + Tetradecenoate (n-C14:1) => AMP + Phosphatidylglycerol (ditetradec-7-enoyl, n-C14:1) + Diphosphate | cytosol | - | WP_084626751.1 | -
2AGPGAT160: 2-acyl-glycerophospho-glycerol acyltransferase (n-C16:0) | 2-Acyl-sn-glycero-3-phosphoglycerol (n-C16:0) + ATP + Hexadecanoate (n-C16:0) => AMP + Phosphatidylglycerol (dihexadecanoyl, n-C16:0) + Diphosphate | cytosol | - | WP_084626751.1 | -
2AGPGAT180: 2-acyl-glycerophospho-glycerol acyltransferase (n-C18:0) | 2-Acyl-sn-glycero-3-phosphoglycerol (n-C18:0) + ATP + Octadecanoate (n-C18:0) => AMP + Phosphatidylglycerol (dioctadecanoyl, n-C18:0) + Diphosphate | cytosol | - | WP_084626751.1 | -
DAGK160: Diacylglycerol kinase (n-C16:0) | 1,2-Diacyl-sn-glycerol (dihexadecanoyl, n-C16:0) + ATP => ADP + H+ + 1,2-dihexadecanoyl-sn-glycerol 3-phosphate | cytosol | 2.7.1.107 | - | -
DASYN160: CDP-diacylglycerol synthetase (n-C16:0) | CTP + H+ + 1,2-dihexadecanoyl-sn-glycerol 3-phosphate => CDP-1,2-dihexadecanoylglycerol + Diphosphate | cytosol | 2.7.7.41 | WP_084626660.1 | -
PGSA160: Phosphatidylglycerol synthase (n-C16:0) | CDP-1,2-dihexadecanoylglycerol + Glycerol 3-phosphate => CMP + H+ + Phosphatidylglycerophosphate (dihexadecanoyl, n-C16:0) | cytosol | 2.7.8.5 | WP_061964462.1 or WP_061965815.1 | -
PGPP160: Phosphatidylglycerol phosphate phosphatase (n-C16:0) | H2O + Phosphatidylglycerophosphate (dihexadecanoyl, n-C16:0) => Phosphatidylglycerol (dihexadecanoyl, n-C16:0) + Phosphate | cytosol | 3.1.3.27 | WP_061962999.1 | -
DAGK180: Diacylglycerol kinase (n-C18:0) | 1,2-Diacyl-sn-glycerol (dioctadecanoyl, n-C18:0) + ATP => ADP + H+ + 1,2-dioctadecanoyl-sn-glycerol 3-phosphate | cytosol | - | - | -
DASYN180: CDP-diacylglycerol synthetase (n-C18:0) | CTP + H+ + 1,2-dioctadecanoyl-sn-glycerol 3-phosphate => CDP-1,2-dioctadecanoylglycerol + Diphosphate | cytosol | 2.7.7.41 | - | -
PGSA180: Phosphatidylglycerol synthase (n-C18:0) | CDP-1,2-dioctadecanoylglycerol + Glycerol 3-phosphate => CMP + H+ + Phosphatidylglycerophosphate (dioctadecanoyl, n-C18:0) | cytosol | 2.7.8.5 | - | -
PGPP180: Phosphatidylglycerol phosphate phosphatase (n-C18:0) | H2O + Phosphatidylglycerophosphate (dioctadecanoyl, n-C18:0) => Phosphatidylglycerol (dioctadecanoyl, n-C18:0) + Phosphate | cytosol | 3.1.3.27 | WP_061962999.1 | -
DAGK181: Diacylglycerol kinase (n-C18:1) | 1,2-Diacyl-sn-glycerol (dioctadec-11-enoyl, n-C18:1) + ATP => ADP + H+ + 1,2-dioctadec-11-enoyl-sn-glycerol 3-phosphate | cytosol | - | - | -
DASYN181: CDP-diacylglycerol synthetase (n-C18:1) | CTP + H+ + 1,2-dioctadec-11-enoyl-sn-glycerol 3-phosphate => CDP-1,2-dioctadec-11-enoylglycerol + Diphosphate | cytosol | 2.7.7.41 | - | -
PSSA181: Phosphatidylserine syntase (n-C18:1) | CDP-1,2-dioctadec-11-enoylglycerol + L-Serine => CMP + H+ + Phosphatidylserine (dioctadec-11-enoyl, n-C18:1) | cytosol | 2.7.8.8 | - | -
PSD181: Phosphatidylserine decarboxylase (n-C18:1) | H+ + Phosphatidylserine (dioctadec-11-enoyl, n-C18:1) => CO2 + Phosphatidylethanolamine (dioctadec-11-enoyl, n-C18:1) | cytosol | 4.1.1.65 | - | -
LPLIPAL2A161: Lysophospholipase L2 (2-acylglycerophosphotidate, n-C16:1) | 2-hexadec-9-enoyl-sn-glycerol 3-phosphate + H2O => Glycerol 3-phosphate + 2 H+ + Hexadecenoate (n-C16:1) | cytosol | - | - | -
G3PAT160: Glycerol-3-phosphate acyltransferase (C16:0) | Glycerol 3-phosphate + Palmitoyl-ACP (n-C16:0ACP) => 1-hexadecanoyl-sn-glycerol 3-phosphate + Acyl carrier protein | cytosol | 2.3.1.15 | - | -
AGPAT160: 1-hexadecanoyl-sn-glycerol 3-phosphate O-acyltransferase (n-C16:0) | 1-hexadecanoyl-sn-glycerol 3-phosphate + Palmitoyl-ACP (n-C16:0ACP) => Acyl carrier protein + 1,2-dihexadecanoyl-sn-glycerol 3-phosphate | cytosol | 2.3.1.51 | WP_061965105.1 or WP_061965529.1 | -
G3PAT161: Glycerol-3-phosphate acyltransferase (C16:1) | Glycerol 3-phosphate + Cis-hexadec-9-enoyl-[acyl-carrier protein] (n-C16:1) => 1-hexadec-9-enoyl-sn-glycerol 3-phosphate + Acyl carrier protein | cytosol | 2.3.1.15 | - | -
AGPAT161: 1-hexadec-7-enoyl-sn-glycerol 3-phosphate O-acyltransferase (n-C16:1) | 1-hexadec-9-enoyl-sn-glycerol 3-phosphate + Cis-hexadec-9-enoyl-[acyl-carrier protein] (n-C16:1) => Acyl carrier protein + 1,2-dihexadec-9-enoyl-sn-glycerol 3-phosphate | cytosol | 2.3.1.51 | WP_061965105.1 | -
G3PAT180: Glycerol-3-phosphate acyltransferase (C18:0) | Glycerol 3-phosphate + Octadecanoyl-ACP (n-C18:0ACP) => 1-octadecanoyl-sn-glycerol 3-phosphate + Acyl carrier protein | cytosol | 2.3.1.15 | - | -
AGPAT180: 1-octadecanoyl-sn-glycerol 3-phosphate O-acyltransferase (n-C18:0) | 1-octadecanoyl-sn-glycerol 3-phosphate + Octadecanoyl-ACP (n-C18:0ACP) => Acyl carrier protein + 1,2-dioctadecanoyl-sn-glycerol 3-phosphate | cytosol | 2.3.1.51 | WP_061965105.1 | -
G3PAT181: Glycerol-3-phosphate acyltransferase (C18:1) | Glycerol 3-phosphate + Cis-octadec-11-enoyl-[acyl-carrier protein] (n-C18:1) => 1-octadec-11-enoyl-sn-glycerol 3-phosphate + Acyl carrier protein | cytosol | 2.3.1.15 | - | -
AGPAT181: 1-octadec-7-enoyl-sn-glycerol 3-phosphate O-acyltransferase (n-C18:1) | 1-octadec-11-enoyl-sn-glycerol 3-phosphate + Cis-octadec-11-enoyl-[acyl-carrier protein] (n-C18:1) => Acyl carrier protein + 1,2-dioctadec-11-enoyl-sn-glycerol 3-phosphate | cytosol | 2.3.1.51 | WP_061965105.1 | -
G3PD1: Glycerol-3-phosphate dehydrogenase (NAD) | Glycerol 3-phosphate + Nicotinamide adenine dinucleotide <=> Dihydroxyacetone phosphate + H+ + Nicotinamide adenine dinucleotide - reduced | cytosol | 1.1.1.94 | WP_061965107.1 | -
2AGPEAT161: 2-acyl-glycerophospho-ethanolamine acyltransferase (n-C16:1) | 2-Acyl-sn-glycero-3-phosphoethanolamine (n-C16:1) + ATP + Hexadecenoate (n-C16:1) => AMP + Phosphatidylethanolamine (dihexadec-9enoyl, n-C16:1) + Diphosphate | cytosol | - | WP_084626751.1 | -
2AGPGAT161: 2-acyl-glycerophospho-glycerol acyltransferase (n-C16:1) | 2-Acyl-sn-glycero-3-phosphoglycerol (n-C16:1) + ATP + Hexadecenoate (n-C16:1) => AMP + Phosphatidylglycerol (dihexadec-9-enoyl, n-C16:1) + Diphosphate | cytosol | - | WP_084626751.1 | -
LPLIPAL2E181: Lysophospholipase L2 (2-acylglycerophosphoethanolamine, n-C18:1) | 2-Acyl-sn-glycero-3-phosphoethanolamine (n-C18:1) + H2O => Sn-Glycero-3-phosphoethanolamine + H+ + Octadecenoate (n-C18:1) | cytosol | - | - | -
GPDDA2: Glycerophosphodiester phosphodiesterase (Glycerophosphoethanolamine) | Sn-Glycero-3-phosphoethanolamine + H2O => Ethanolamine + Glycerol 3-phosphate + H+ | cytosol | 3.1.4.46 | WP_061963247.1 | -
2AGPGAT181: 2-acyl-glycerophospho-glycerol acyltransferase (n-C18:1) | 2-Acyl-sn-glycero-3-phosphoglycerol (n-C18:1) + ATP + Octadecenoate (n-C18:1) => AMP + Phosphatidylglycerol (dioctadec-11-enoyl, n-C18:1) + Diphosphate | cytosol | - | WP_084626751.1 | -
PAPA160pp: Phosphatidate phosphatase (periplasmic, n-C16:0) | H2O + 1,2-dihexadecanoyl-sn-glycerol 3-phosphate => 1,2-Diacyl-sn-glycerol (dihexadecanoyl, n-C16:0) + Phosphate | periplasm | 3.1.3.4 | WP_061962999.1 | -
PAPA181pp: Phosphatidate phosphatase (periplasmic, n-C18:1) | H2O + 1,2-dioctadec-11-enoyl-sn-glycerol 3-phosphate => 1,2-Diacyl-sn-glycerol (dioctadec-11-enoyl, n-C18:1) + Phosphate | periplasm | - | WP_061962999.1 | -
PGPP160pp: Phosphatidylglycerol phosphate phosphatase (periplasm, n-C16:0) | H2O + Phosphatidylglycerophosphate (dihexadecanoyl, n-C16:0) => Phosphatidylglycerol (dihexadecanoyl, n-C16:0) + Phosphate | periplasm | 3.1.3.27 | WP_061962999.1 | -
PLIPA1G160pp: Phospholipase A1 (phosphatidylglycerol, n-C16:0) (periplasm) | H2O + Phosphatidylglycerol (dihexadecanoyl, n-C16:0) => 2-Acyl-sn-glycero-3-phosphoglycerol (n-C16:0) + H+ + Hexadecanoate (n-C16:0) | periplasm | - | - | -
PLIPA2G160pp: Phospholipase A2 (phosphatidylglycerol, n-C16:0) (periplasm) | H2O + Phosphatidylglycerol (dihexadecanoyl, n-C16:0) => 1-Acyl-sn-glycero-3-phosphoglycerol (n-C16:0) + H+ + Hexadecanoate (n-C16:0) | periplasm | - | - | -
LPLIPAL1G160pp: Lysophospholipase L1 (2-acylglycerophosphoglycerol, n-C16:0) (periplasm) | 1-Acyl-sn-glycero-3-phosphoglycerol (n-C16:0) + H2O => Glycerophosphoglycerol + H+ + Hexadecanoate (n-C16:0) | periplasm | - | - | -
PGPP180pp: Phosphatidylglycerol phosphate phosphatase (periplasm, n-C18:0) | H2O + Phosphatidylglycerophosphate (dioctadecanoyl, n-C18:0) => Phosphatidylglycerol (dioctadecanoyl, n-C18:0) + Phosphate | periplasm | 3.1.3.27 | WP_061962999.1 | -
CLPNS180pp: Cardiolipin synthase (periplasmic, n-C18:0) | 2 Phosphatidylglycerol (dioctadecanoyl, n-C18:0) <=> Cardiolipin (tetraoctadecanoyl, n-C18:0) + Glycerol | periplasm | - | - | -
CLPNH180pp: Cardiolipin hydrolase (periplasm, n-C18:0) | Cardiolipin (tetraoctadecanoyl, n-C18:0) + H2O => H+ + 1,2-dioctadecanoyl-sn-glycerol 3-phosphate + Phosphatidylglycerol (dioctadecanoyl, n-C18:0) | periplasm | - | - | -
PAPA180pp: Phosphatidate phosphatase (periplasmic, n-C18:0) | H2O + 1,2-dioctadecanoyl-sn-glycerol 3-phosphate => 1,2-Diacyl-sn-glycerol (dioctadecanoyl, n-C18:0) + Phosphate | periplasm | - | WP_061962999.1 | -
PLIPA1G180pp: Phospholipase A1 (phosphatidylglycerol, n-C18:0) (periplasm) | H2O + Phosphatidylglycerol (dioctadecanoyl, n-C18:0) => 2-Acyl-sn-glycero-3-phosphoglycerol (n-C18:0) + H+ + Octadecanoate (n-C18:0) | periplasm | - | - | -
PLIPA2G180pp: Phospholipase A2 (phosphatidylglycerol, n-C18:0) (periplasm) | H2O + Phosphatidylglycerol (dioctadecanoyl, n-C18:0) => 1-Acyl-sn-glycero-3-phosphoglycerol (n-C18:0) + H+ + Octadecanoate (n-C18:0) | periplasm | - | - | -
LPLIPAL1G180pp: Lysophospholipase L1 (2-acylglycerophosphoglycerol, n-C18:0) (periplasm) | 1-Acyl-sn-glycero-3-phosphoglycerol (n-C18:0) + H2O => Glycerophosphoglycerol + H+ + Octadecanoate (n-C18:0) | periplasm | - | - | -
PLIPA1A161pp: Phospholipase A1 (phosphatidate, n-C16:1) (periplasm) | H2O + 1,2-dihexadec-9-enoyl-sn-glycerol 3-phosphate => 2-hexadec-9-enoyl-sn-glycerol 3-phosphate + Hexadecenoate (n-C16:1) | periplasm | - | - | -
PLIPA1E120pp: Phospholipase A1 (phosphatidylethanolamine, n-C12:0) (periplasm) | H2O + Phosphatidylethanolamine (didodecanoyl, n-C12:0) => 2-Acyl-sn-glycero-3-phosphoethanolamine (n-C12:0) + Dodecanoate (n-C12:0) + H+ | periplasm | - | - | -
PLIPA1E140pp: Phospholipase A1 (phosphatidylethanolamine, n-C14:0) (periplasm) | H2O + Phosphatidylethanolamine (ditetradecanoyl, n-C14:0) => 2-Acyl-sn-glycero-3-phosphoethanolamine (n-C14:0) + H+ + Tetradecanoate (n-C14:0) | periplasm | - | - | -
PLIPA1E141pp: Phospholipase A1 (phosphatidylethanolamine, n-C14:1) (periplasm) | H2O + Phosphatidylethanolamine (ditetradec-7-enoyl, n-C14:1) => 2-Acyl-sn-glycero-3-phosphoethanolamine (n-C14:1) + H+ + Tetradecenoate (n-C14:1) | periplasm | - | - | -
PLIPA1E160pp: Phospholipase A1 (phosphatidylethanolamine, n-C16:0) (periplasm) | H2O + Phosphatidylethanolamine (dihexadecanoyl, n-C16:0) => 2-Acyl-sn-glycero-3-phosphoethanolamine (n-C16:0) + H+ + Hexadecanoate (n-C16:0) | periplasm | 3.1.1.32 | - | -
PLIPA1E161pp: Phospholipase A1 (phosphatidylethanolamine, n-C16:1) (periplasm) | H2O + Phosphatidylethanolamine (dihexadec-9enoyl, n-C16:1) => 2-Acyl-sn-glycero-3-phosphoethanolamine (n-C16:1) + H+ + Hexadecenoate (n-C16:1) | periplasm | - | - | -
PLIPA1E180pp: Phospholipase A1 (phosphatidylethanolamine, n-C18:0) (periplasm) | H2O + Phosphatidylethanolamine (dioctadecanoyl, n-C18:0) => 2-Acyl-sn-glycero-3-phosphoethanolamine (n-C18:0) + H+ + Octadecanoate (n-C18:0) | periplasm | 3.1.1.32 | - | -
PLIPA1E181pp: Phospholipase A1 (phosphatidylethanolamine, n-C18:1) (periplasm) | H2O + Phosphatidylethanolamine (dioctadec-11-enoyl, n-C18:1) => 2-Acyl-sn-glycero-3-phosphoethanolamine (n-C18:1) + H+ + Octadecenoate (n-C18:1) | periplasm | - | - | -
PLIPA1G120pp: Phospholipase A1 (phosphatidylglycerol, n-C12:0) (periplasm) | H2O + Phosphatidylglycerol (didodecanoyl, n-C12:0) => 2-Acyl-sn-glycero-3-phosphoglycerol (n-C12:0) + Dodecanoate (n-C12:0) + H+ | periplasm | - | - | -
PLIPA1G140pp: Phospholipase A1 (phosphatidylglycerol, n-C14:0) (periplasm) | H2O + Phosphatidylglycerol (ditetradecanoyl, n-C14:0) => 2-Acyl-sn-glycero-3-phosphoglycerol (n-C14:0) + H+ + Tetradecanoate (n-C14:0) | periplasm | - | - | -
PLIPA1G141pp: Phospholipase A1 (phosphatidylglycerol, n-C14:1) (periplasm) | H2O + Phosphatidylglycerol (ditetradec-7-enoyl, n-C14:1) => 2-Acyl-sn-glycero-3-phosphoglycerol (n-C14:1) + H+ + Tetradecenoate (n-C14:1) | periplasm | - | - | -
PLIPA1G161pp: Phospholipase A1 (phosphatidylglycerol, n-C16:1) (periplasm) | H2O + Phosphatidylglycerol (dihexadec-9-enoyl, n-C16:1) => 2-Acyl-sn-glycero-3-phosphoglycerol (n-C16:1) + H+ + Hexadecenoate (n-C16:1) | periplasm | - | - | -
PLIPA1G181pp: Phospholipase A1 (phosphatidylglycerol, n-C18:1) (periplasm) | H2O + Phosphatidylglycerol (dioctadec-11-enoyl, n-C18:1) => 2-Acyl-sn-glycero-3-phosphoglycerol (n-C18:1) + H+ + Octadecenoate (n-C18:1) | periplasm | - | - | -
SO3R: Sulfite reductase | 5 H+ + 3 Nicotinamide adenine dinucleotide - reduced + Sulfite => 3 H2O + Hydrogen sulfide + 3 Nicotinamide adenine dinucleotide | cytosol | - | - | -

Genes: WP_084626751.1, WP_061965105.1, WP_061965529.1, WP_084626660.1, WP_061965107.1, WP_061963247.1, WP_061962999.1, WP_061964462.1, WP_061965815.1